Regulon: Lj0g3v0083039 targets (part 1 of 4)
Species: Lotus japonicus
Database: PlantRegMap
Method: promoter scan with the factor's binding motif, no further support

Genes with the motif in their promoter (7916):
Lj0g3v0000099 Lj0g3v0000139 Lj0g3v0000229 Lj0g3v0000379 Lj0g3v0000579 Lj0g3v0001539 Lj0g3v0001669 Lj0g3v0001759 Lj0g3v0001829 Lj0g3v0001999 Lj0g3v0002009 Lj0g3v0002019 Lj0g3v0002269 Lj0g3v0002399 Lj0g3v0002449 Lj0g3v0002519 Lj0g3v0002549 Lj0g3v0002629 Lj0g3v0002659 Lj0g3v0002789 Lj0g3v0002929 Lj0g3v0002999 Lj0g3v0003009 Lj0g3v0003019 Lj0g3v0003049
Lj0g3v0003059 Lj0g3v0003099 Lj0g3v0003119 Lj0g3v0003129 Lj0g3v0003389 Lj0g3v0003419 Lj0g3v0003499 Lj0g3v0003519 Lj0g3v0004139 Lj0g3v0004399 Lj0g3v0004589 Lj0g3v0004709 Lj0g3v0004769 Lj0g3v0004969 Lj0g3v0005339 Lj0g3v0005349 Lj0g3v0005479 Lj0g3v0005499 Lj0g3v0005509 Lj0g3v0006119 Lj0g3v0006189 Lj0g3v0006319 Lj0g3v0006559 Lj0g3v0006599 Lj0g3v0006719
Lj0g3v0007139 Lj0g3v0007149 Lj0g3v0007249 Lj0g3v0007379 Lj0g3v0007509 Lj0g3v0007519 Lj0g3v0008089 Lj0g3v0008369 Lj0g3v0008409 Lj0g3v0008659 Lj0g3v0008669 Lj0g3v0008679 Lj0g3v0008729 Lj0g3v0008739 Lj0g3v0008969 Lj0g3v0008979 Lj0g3v0009169 Lj0g3v0009239 Lj0g3v0009249 Lj0g3v0009339 Lj0g3v0009359 Lj0g3v0009369 Lj0g3v0009439 Lj0g3v0009479 Lj0g3v0009929
Lj0g3v0010019 Lj0g3v0010659 Lj0g3v0010679 Lj0g3v0010689 Lj0g3v0010709 Lj0g3v0010719 Lj0g3v0010879 Lj0g3v0011179 Lj0g3v0011189 Lj0g3v0011199 Lj0g3v0011459 Lj0g3v0011519 Lj0g3v0011759 Lj0g3v0012179 Lj0g3v0012359 Lj0g3v0012649 Lj0g3v0012719 Lj0g3v0012799 Lj0g3v0013199 Lj0g3v0013599 Lj0g3v0013739 Lj0g3v0013839 Lj0g3v0013859 Lj0g3v0013899 Lj0g3v0013979
Lj0g3v0014179 Lj0g3v0014189 Lj0g3v0014209 Lj0g3v0014329 Lj0g3v0014449 Lj0g3v0014629 Lj0g3v0014669 Lj0g3v0014889 Lj0g3v0014899 Lj0g3v0014999 Lj0g3v0015189 Lj0g3v0015199 Lj0g3v0015429 Lj0g3v0015439 Lj0g3v0015539 Lj0g3v0015549 Lj0g3v0015569 Lj0g3v0015669 Lj0g3v0015699 Lj0g3v0015719 Lj0g3v0015789 Lj0g3v0015919 Lj0g3v0016299 Lj0g3v0016339 Lj0g3v0016369
Lj0g3v0016429 Lj0g3v0016619 Lj0g3v0016659 Lj0g3v0016679 Lj0g3v0016809 Lj0g3v0016819 Lj0g3v0016939 Lj0g3v0016949 Lj0g3v0016979 Lj0g3v0017039 Lj0g3v0017209 Lj0g3v0017239 Lj0g3v0017409 Lj0g3v0017659 Lj0g3v0018079 Lj0g3v0018239 Lj0g3v0018279 Lj0g3v0018519 Lj0g3v0018559 Lj0g3v0018969 Lj0g3v0019049 Lj0g3v0019069 Lj0g3v0019649 Lj0g3v0019749 Lj0g3v0019929
Lj0g3v0019969 Lj0g3v0020039 Lj0g3v0020079 Lj0g3v0020199 Lj0g3v0020399 Lj0g3v0020739 Lj0g3v0020839 Lj0g3v0021009 Lj0g3v0021049 Lj0g3v0021179 Lj0g3v0021289 Lj0g3v0021329 Lj0g3v0021339 Lj0g3v0021409 Lj0g3v0021439 Lj0g3v0022129 Lj0g3v0022159 Lj0g3v0022269 Lj0g3v0022339 Lj0g3v0022509 Lj0g3v0022519 Lj0g3v0022559 Lj0g3v0022609 Lj0g3v0023029 Lj0g3v0023079
Lj0g3v0023119 Lj0g3v0023139 Lj0g3v0023149 Lj0g3v0023159 Lj0g3v0023169 Lj0g3v0023209 Lj0g3v0023259 Lj0g3v0023269 Lj0g3v0023449 Lj0g3v0023469 Lj0g3v0023549 Lj0g3v0023979 Lj0g3v0024009 Lj0g3v0024019 Lj0g3v0024029 Lj0g3v0024049 Lj0g3v0024279 Lj0g3v0024729 Lj0g3v0024789 Lj0g3v0024939 Lj0g3v0026779 Lj0g3v0026789 Lj0g3v0026889 Lj0g3v0026939 Lj0g3v0027029
Lj0g3v0031859 Lj0g3v0031949 Lj0g3v0032219 Lj0g3v0032229 Lj0g3v0032279 Lj0g3v0032359 Lj0g3v0032399 Lj0g3v0032489 Lj0g3v0032499 Lj0g3v0032509 Lj0g3v0032589 Lj0g3v0032659 Lj0g3v0032669 Lj0g3v0032709 Lj0g3v0032869 Lj0g3v0032919 Lj0g3v0032949 Lj0g3v0032989 Lj0g3v0033069 Lj0g3v0033089 Lj0g3v0033129 Lj0g3v0033709 Lj0g3v0033719 Lj0g3v0033729 Lj0g3v0034069
Lj0g3v0034079 Lj0g3v0034139 Lj0g3v0034479 Lj0g3v0034639 Lj0g3v0034919 Lj0g3v0034979 Lj0g3v0035339 Lj0g3v0035349 Lj0g3v0035419 Lj0g3v0035489 Lj0g3v0035499 Lj0g3v0035529 Lj0g3v0035539 Lj0g3v0035599 Lj0g3v0035609 Lj0g3v0036079 Lj0g3v0036089 Lj0g3v0036109 Lj0g3v0036189 Lj0g3v0036199 Lj0g3v0036269 Lj0g3v0036279 Lj0g3v0036339 Lj0g3v0036639 Lj0g3v0036659
Lj0g3v0036969 Lj0g3v0036989 Lj0g3v0037069 Lj0g3v0037179 Lj0g3v0037289 Lj0g3v0037369 Lj0g3v0037739 Lj0g3v0037879 Lj0g3v0037889 Lj0g3v0037909 Lj0g3v0037919 Lj0g3v0038009 Lj0g3v0038019 Lj0g3v0038139 Lj0g3v0038149 Lj0g3v0038169 Lj0g3v0038279 Lj0g3v0038419 Lj0g3v0038459 Lj0g3v0038589 Lj0g3v0038799 Lj0g3v0039269 Lj0g3v0039309 Lj0g3v0039319 Lj0g3v0039389
Lj0g3v0039739 Lj0g3v0039779 Lj0g3v0040409 Lj0g3v0040559 Lj0g3v0040679 Lj0g3v0040709 Lj0g3v0040889 Lj0g3v0040899 Lj0g3v0041069 Lj0g3v0041089 Lj0g3v0041139 Lj0g3v0041219 Lj0g3v0041339 Lj0g3v0041679 Lj0g3v0041939 Lj0g3v0042129 Lj0g3v0042149 Lj0g3v0042219 Lj0g3v0042229 Lj0g3v0042269 Lj0g3v0042289 Lj0g3v0042339 Lj0g3v0042429 Lj0g3v0042439 Lj0g3v0042459
Lj0g3v0042639 Lj0g3v0042789 Lj0g3v0042819 Lj0g3v0042949 Lj0g3v0043139 Lj0g3v0043169 Lj0g3v0043429 Lj0g3v0043489 Lj0g3v0043499 Lj0g3v0043659 Lj0g3v0043779 Lj0g3v0043789 Lj0g3v0043799 Lj0g3v0043819 Lj0g3v0043869 Lj0g3v0043889 Lj0g3v0043899 Lj0g3v0043979 Lj0g3v0044519 Lj0g3v0044969 Lj0g3v0045029 Lj0g3v0045079 Lj0g3v0045159 Lj0g3v0045239 Lj0g3v0045419
Lj0g3v0045559 Lj0g3v0045569 Lj0g3v0045699 Lj0g3v0045729 Lj0g3v0046149 Lj0g3v0046229 Lj0g3v0046349 Lj0g3v0046409 Lj0g3v0046559 Lj0g3v0046669 Lj0g3v0046729 Lj0g3v0046749 Lj0g3v0046759 Lj0g3v0046889 Lj0g3v0046929 Lj0g3v0046939 Lj0g3v0046969 Lj0g3v0047079 Lj0g3v0047089 Lj0g3v0047219 Lj0g3v0047259 Lj0g3v0047329 Lj0g3v0047409 Lj0g3v0047489 Lj0g3v0047579
Lj0g3v0047659 Lj0g3v0047669 Lj0g3v0047859 Lj0g3v0047869 Lj0g3v0047939 Lj0g3v0047989 Lj0g3v0048079 Lj0g3v0048099 Lj0g3v0048139 Lj0g3v0048279 Lj0g3v0048309 Lj0g3v0048359 Lj0g3v0048489 Lj0g3v0048539 Lj0g3v0048599 Lj0g3v0048629 Lj0g3v0048649 Lj0g3v0048719 Lj0g3v0048899 Lj0g3v0048939 Lj0g3v0049009 Lj0g3v0049049 Lj0g3v0049139 Lj0g3v0049219 Lj0g3v0049239
Lj0g3v0049269 Lj0g3v0049429 Lj0g3v0049469 Lj0g3v0049639 Lj0g3v0049689 Lj0g3v0049849 Lj0g3v0049909 Lj0g3v0050009 Lj0g3v0050029 Lj0g3v0050049 Lj0g3v0050059 Lj0g3v0050069 Lj0g3v0050239 Lj0g3v0050349 Lj0g3v0050469 Lj0g3v0050479 Lj0g3v0050639 Lj0g3v0050649 Lj0g3v0053439 Lj0g3v0053449 Lj0g3v0053579 Lj0g3v0053679 Lj0g3v0054349 Lj0g3v0054499 Lj0g3v0054719
Lj0g3v0054839 Lj0g3v0054979 Lj0g3v0055039 Lj0g3v0055129 Lj0g3v0055139 Lj0g3v0055179 Lj0g3v0055229 Lj0g3v0055249 Lj0g3v0055259 Lj0g3v0055339 Lj0g3v0055359 Lj0g3v0055479 Lj0g3v0055489 Lj0g3v0055499 Lj0g3v0055539 Lj0g3v0055709 Lj0g3v0055719 Lj0g3v0055799 Lj0g3v0055869 Lj0g3v0055979 Lj0g3v0056249 Lj0g3v0056309 Lj0g3v0056319 Lj0g3v0056439 Lj0g3v0056729
Lj0g3v0056769 Lj0g3v0056969 Lj0g3v0057109 Lj0g3v0057119 Lj0g3v0057349 Lj0g3v0057419 Lj0g3v0057569 Lj0g3v0057649 Lj0g3v0057869 Lj0g3v0057929 Lj0g3v0057939 Lj0g3v0057949 Lj0g3v0058289 Lj0g3v0058499 Lj0g3v0058559 Lj0g3v0058609 Lj0g3v0058619 Lj0g3v0058629 Lj0g3v0058639 Lj0g3v0058709 Lj0g3v0058759 Lj0g3v0058769 Lj0g3v0058959 Lj0g3v0059009 Lj0g3v0059319
Lj0g3v0059339 Lj0g3v0059579 Lj0g3v0059589 Lj0g3v0059749 Lj0g3v0059779 Lj0g3v0059789 Lj0g3v0059799 Lj0g3v0059809 Lj0g3v0059819 Lj0g3v0059869 Lj0g3v0060029 Lj0g3v0060139 Lj0g3v0060169 Lj0g3v0060189 Lj0g3v0060259 Lj0g3v0060349 Lj0g3v0060409 Lj0g3v0060589 Lj0g3v0060669 Lj0g3v0060749 Lj0g3v0061179 Lj0g3v0061189 Lj0g3v0061209 Lj0g3v0061399 Lj0g3v0061409
Lj0g3v0061419 Lj0g3v0061429 Lj0g3v0061439 Lj0g3v0061619 Lj0g3v0061649 Lj0g3v0061659 Lj0g3v0061729 Lj0g3v0061789 Lj0g3v0061879 Lj0g3v0061939 Lj0g3v0061949 Lj0g3v0061979 Lj0g3v0062159 Lj0g3v0062339 Lj0g3v0062349 Lj0g3v0062369 Lj0g3v0062389 Lj0g3v0062599 Lj0g3v0062609 Lj0g3v0062679 Lj0g3v0062809 Lj0g3v0063209 Lj0g3v0063469 Lj0g3v0063609 Lj0g3v0063679
Lj0g3v0063689 Lj0g3v0063869 Lj0g3v0063899 Lj0g3v0063949 Lj0g3v0063989 Lj0g3v0064049 Lj0g3v0064069 Lj0g3v0064199 Lj0g3v0064239 Lj0g3v0064319 Lj0g3v0064439 Lj0g3v0064469 Lj0g3v0064509 Lj0g3v0065249 Lj0g3v0065259 Lj0g3v0065269 Lj0g3v0065279 Lj0g3v0065339 Lj0g3v0065349 Lj0g3v0065489 Lj0g3v0065579 Lj0g3v0065619 Lj0g3v0065769 Lj0g3v0065939 Lj0g3v0065959
Lj0g3v0065989 Lj0g3v0066019 Lj0g3v0066249 Lj0g3v0066259 Lj0g3v0066269 Lj0g3v0066499 Lj0g3v0066509 Lj0g3v0066529 Lj0g3v0066539 Lj0g3v0066589 Lj0g3v0066599 Lj0g3v0066759 Lj0g3v0066769 Lj0g3v0067089 Lj0g3v0067179 Lj0g3v0067259 Lj0g3v0067289 Lj0g3v0067409 Lj0g3v0067459 Lj0g3v0067499 Lj0g3v0067549 Lj0g3v0067629 Lj0g3v0067739 Lj0g3v0067999 Lj0g3v0068129
Lj0g3v0068239 Lj0g3v0068249 Lj0g3v0068599 Lj0g3v0068759 Lj0g3v0068809 Lj0g3v0068929 Lj0g3v0069049 Lj0g3v0069119 Lj0g3v0069169 Lj0g3v0069199 Lj0g3v0069489 Lj0g3v0069499 Lj0g3v0069639 Lj0g3v0069649 Lj0g3v0069809 Lj0g3v0069999 Lj0g3v0070169 Lj0g3v0070219 Lj0g3v0070229 Lj0g3v0070239 Lj0g3v0070249 Lj0g3v0070409 Lj0g3v0070729 Lj0g3v0070919 Lj0g3v0070939
Lj0g3v0070949 Lj0g3v0071089 Lj0g3v0071299 Lj0g3v0071469 Lj0g3v0071519 Lj0g3v0071529 Lj0g3v0071539 Lj0g3v0071549 Lj0g3v0071729 Lj0g3v0071739 Lj0g3v0071809 Lj0g3v0071819 Lj0g3v0071849 Lj0g3v0071909 Lj0g3v0072339 Lj0g3v0072389 Lj0g3v0072409 Lj0g3v0072419 Lj0g3v0072489 Lj0g3v0072679 Lj0g3v0072829 Lj0g3v0072899 Lj0g3v0072919 Lj0g3v0072969 Lj0g3v0073009
Lj0g3v0073019 Lj0g3v0073149 Lj0g3v0073249 Lj0g3v0073429 Lj0g3v0073439 Lj0g3v0073759 Lj0g3v0073769 Lj0g3v0073949 Lj0g3v0073979 Lj0g3v0074029 Lj0g3v0074069 Lj0g3v0074209 Lj0g3v0074349 Lj0g3v0074489 Lj0g3v0074789 Lj0g3v0074809 Lj0g3v0075129 Lj0g3v0075429 Lj0g3v0075439 Lj0g3v0075549 Lj0g3v0075599 Lj0g3v0075679 Lj0g3v0075719 Lj0g3v0075739 Lj0g3v0075889
Lj0g3v0076129 Lj0g3v0076289 Lj0g3v0076499 Lj0g3v0076539 Lj0g3v0076659 Lj0g3v0076669 Lj0g3v0076679 Lj0g3v0076689 Lj0g3v0076699 Lj0g3v0076749 Lj0g3v0076969 Lj0g3v0077129 Lj0g3v0077169 Lj0g3v0077309 Lj0g3v0077329 Lj0g3v0077439 Lj0g3v0077639 Lj0g3v0077659 Lj0g3v0077709 Lj0g3v0077759 Lj0g3v0077809 Lj0g3v0077819 Lj0g3v0077949 Lj0g3v0078189 Lj0g3v0078209
Lj0g3v0078259 Lj0g3v0078539 Lj0g3v0078579 Lj0g3v0078789 Lj0g3v0078829 Lj0g3v0078989 Lj0g3v0079019 Lj0g3v0079029 Lj0g3v0079049 Lj0g3v0079069 Lj0g3v0079479 Lj0g3v0079489 Lj0g3v0079559 Lj0g3v0079569 Lj0g3v0079619 Lj0g3v0079639 Lj0g3v0079709 Lj0g3v0079809 Lj0g3v0079929 Lj0g3v0080099 Lj0g3v0080259 Lj0g3v0080339 Lj0g3v0080349 Lj0g3v0080499 Lj0g3v0080619
Lj0g3v0080849 Lj0g3v0080959 Lj0g3v0080989 Lj0g3v0081279 Lj0g3v0081369 Lj0g3v0081439 Lj0g3v0081449 Lj0g3v0081499 Lj0g3v0081909 Lj0g3v0081959 Lj0g3v0082029 Lj0g3v0082069 Lj0g3v0082189 Lj0g3v0082199 Lj0g3v0082239 Lj0g3v0082249 Lj0g3v0082339 Lj0g3v0082459 Lj0g3v0082489 Lj0g3v0082559 Lj0g3v0082649 Lj0g3v0082659 Lj0g3v0082679 Lj0g3v0082709 Lj0g3v0082719
Lj0g3v0082749 Lj0g3v0082789 Lj0g3v0082929 Lj0g3v0083039 Lj0g3v0083089 Lj0g3v0083099 Lj0g3v0083189 Lj0g3v0083209 Lj0g3v0083309 Lj0g3v0083369 Lj0g3v0083379 Lj0g3v0083929 Lj0g3v0084289 Lj0g3v0084329 Lj0g3v0084339 Lj0g3v0084359 Lj0g3v0084449 Lj0g3v0084469 Lj0g3v0084589 Lj0g3v0085069 Lj0g3v0085079 Lj0g3v0085139 Lj0g3v0085169 Lj0g3v0085249 Lj0g3v0085329
Lj0g3v0085359 Lj0g3v0085449 Lj0g3v0085589 Lj0g3v0085599 Lj0g3v0085649 Lj0g3v0085859 Lj0g3v0085919 Lj0g3v0085969 Lj0g3v0086019 Lj0g3v0086059 Lj0g3v0086329 Lj0g3v0086409 Lj0g3v0086599 Lj0g3v0086609 Lj0g3v0086719 Lj0g3v0086759 Lj0g3v0086789 Lj0g3v0086929 Lj0g3v0086979 Lj0g3v0086999 Lj0g3v0087039 Lj0g3v0087049 Lj0g3v0087159 Lj0g3v0087489 Lj0g3v0087509
Lj0g3v0087549 Lj0g3v0087599 Lj0g3v0087689 Lj0g3v0087699 Lj0g3v0087719 Lj0g3v0087729 Lj0g3v0087779 Lj0g3v0087799 Lj0g3v0087849 Lj0g3v0087879 Lj0g3v0087899 Lj0g3v0088009 Lj0g3v0088019 Lj0g3v0088099 Lj0g3v0088109 Lj0g3v0088119 Lj0g3v0088129 Lj0g3v0088239 Lj0g3v0088319 Lj0g3v0088349 Lj0g3v0088459 Lj0g3v0088469 Lj0g3v0088529 Lj0g3v0088679 Lj0g3v0088819
Lj0g3v0088859 Lj0g3v0089149 Lj0g3v0089169 Lj0g3v0089199 Lj0g3v0089259 Lj0g3v0089569 Lj0g3v0089629 Lj0g3v0089639 Lj0g3v0089669 Lj0g3v0089679 Lj0g3v0089689 Lj0g3v0090089 Lj0g3v0090109 Lj0g3v0090129 Lj0g3v0090259 Lj0g3v0090339 Lj0g3v0090479 Lj0g3v0090489 Lj0g3v0090499 Lj0g3v0090519 Lj0g3v0090559 Lj0g3v0090579 Lj0g3v0090589 Lj0g3v0090619 Lj0g3v0090729
Lj0g3v0090769 Lj0g3v0090839 Lj0g3v0090859 Lj0g3v0090869 Lj0g3v0091069 Lj0g3v0091109 Lj0g3v0091129 Lj0g3v0091139 Lj0g3v0091149 Lj0g3v0091189 Lj0g3v0091389 Lj0g3v0091839 Lj0g3v0091969 Lj0g3v0092119 Lj0g3v0092129 Lj0g3v0092179 Lj0g3v0092229 Lj0g3v0092259 Lj0g3v0092269 Lj0g3v0092329 Lj0g3v0092369 Lj0g3v0092499 Lj0g3v0092679 Lj0g3v0092809 Lj0g3v0093159
Lj0g3v0093389 Lj0g3v0093499 Lj0g3v0093619 Lj0g3v0093879 Lj0g3v0093949 Lj0g3v0093999 Lj0g3v0094079 Lj0g3v0094089 Lj0g3v0094229 Lj0g3v0094239 Lj0g3v0094339 Lj0g3v0094459 Lj0g3v0094579 Lj0g3v0094609 Lj0g3v0094799 Lj0g3v0094819 Lj0g3v0095089 Lj0g3v0095129 Lj0g3v0095189 Lj0g3v0095369 Lj0g3v0095379 Lj0g3v0095409 Lj0g3v0095449 Lj0g3v0095469 Lj0g3v0095479
Lj0g3v0095559 Lj0g3v0095579 Lj0g3v0095959 Lj0g3v0096069 Lj0g3v0096099 Lj0g3v0096129 Lj0g3v0096229 Lj0g3v0096249 Lj0g3v0096389 Lj0g3v0096509 Lj0g3v0096669 Lj0g3v0096739 Lj0g3v0096789 Lj0g3v0096979 Lj0g3v0097019 Lj0g3v0097039 Lj0g3v0097089 Lj0g3v0097099 Lj0g3v0097279 Lj0g3v0097289 Lj0g3v0097299 Lj0g3v0097319 Lj0g3v0097649 Lj0g3v0097689 Lj0g3v0097699
Lj0g3v0097709 Lj0g3v0097779 Lj0g3v0098019 Lj0g3v0098229 Lj0g3v0098339 Lj0g3v0098349 Lj0g3v0098379 Lj0g3v0098509 Lj0g3v0098559 Lj0g3v0098789 Lj0g3v0098799 Lj0g3v0098819 Lj0g3v0099069 Lj0g3v0099619 Lj0g3v0099629 Lj0g3v0099789 Lj0g3v0099799 Lj0g3v0100119 Lj0g3v0100309 Lj0g3v0100669 Lj0g3v0100759 Lj0g3v0100859 Lj0g3v0100919 Lj0g3v0100989 Lj0g3v0101029
Lj0g3v0101309 Lj0g3v0101389 Lj0g3v0101409 Lj0g3v0101559 Lj0g3v0101779 Lj0g3v0101819 Lj0g3v0101919 Lj0g3v0101949 Lj0g3v0101959 Lj0g3v0102149 Lj0g3v0102269 Lj0g3v0102279 Lj0g3v0102309 Lj0g3v0102359 Lj0g3v0102539 Lj0g3v0102549 Lj0g3v0102749 Lj0g3v0102759 Lj0g3v0102769 Lj0g3v0102789 Lj0g3v0102799 Lj0g3v0102819 Lj0g3v0102869 Lj0g3v0102999 Lj0g3v0103009
Lj0g3v0103019 Lj0g3v0103279 Lj0g3v0103699 Lj0g3v0103769 Lj0g3v0103819 Lj0g3v0104039 Lj0g3v0104149 Lj0g3v0104209 Lj0g3v0104339 Lj0g3v0104429 Lj0g3v0104459 Lj0g3v0104549 Lj0g3v0104589 Lj0g3v0104609 Lj0g3v0104739 Lj0g3v0104849 Lj0g3v0105229 Lj0g3v0105239 Lj0g3v0105249 Lj0g3v0105429 Lj0g3v0105619 Lj0g3v0105699 Lj0g3v0105749 Lj0g3v0105969 Lj0g3v0105989
Lj0g3v0106019 Lj0g3v0106289 Lj0g3v0106309 Lj0g3v0106469 Lj0g3v0106659 Lj0g3v0106689 Lj0g3v0107019 Lj0g3v0107029 Lj0g3v0107129 Lj0g3v0107179 Lj0g3v0107339 Lj0g3v0107549 Lj0g3v0107959 Lj0g3v0108269 Lj0g3v0108289 Lj0g3v0108309 Lj0g3v0108419 Lj0g3v0108499 Lj0g3v0108619 Lj0g3v0108649 Lj0g3v0108819 Lj0g3v0108879 Lj0g3v0108949 Lj0g3v0108999 Lj0g3v0109049
Lj0g3v0109229 Lj0g3v0109279 Lj0g3v0109359 Lj0g3v0109399 Lj0g3v0109419 Lj0g3v0109449 Lj0g3v0109569 Lj0g3v0109619 Lj0g3v0109669 Lj0g3v0109709 Lj0g3v0109749 Lj0g3v0109929 Lj0g3v0109999 Lj0g3v0110009 Lj0g3v0110299 Lj0g3v0110309 Lj0g3v0110379 Lj0g3v0110389 Lj0g3v0110549 Lj0g3v0110559 Lj0g3v0110569 Lj0g3v0110599 Lj0g3v0110949 Lj0g3v0110959 Lj0g3v0111149
Lj0g3v0111219 Lj0g3v0111229 Lj0g3v0111239 Lj0g3v0111409 Lj0g3v0111489 Lj0g3v0111499 Lj0g3v0111549 Lj0g3v0111729 Lj0g3v0111869 Lj0g3v0111939 Lj0g3v0111959 Lj0g3v0112039 Lj0g3v0112119 Lj0g3v0112199 Lj0g3v0112289 Lj0g3v0112299 Lj0g3v0112369 Lj0g3v0112819 Lj0g3v0112919 Lj0g3v0113079 Lj0g3v0113249 Lj0g3v0113299 Lj0g3v0113459 Lj0g3v0113469 Lj0g3v0113499
Lj0g3v0113579 Lj0g3v0114109 Lj0g3v0114199 Lj0g3v0114349 Lj0g3v0114529 Lj0g3v0114539 Lj0g3v0114549 Lj0g3v0114579 Lj0g3v0114609 Lj0g3v0114619 Lj0g3v0114699 Lj0g3v0114709 Lj0g3v0114719 Lj0g3v0114759 Lj0g3v0114999 Lj0g3v0115109 Lj0g3v0115129 Lj0g3v0115179 Lj0g3v0115299 Lj0g3v0115339 Lj0g3v0115359 Lj0g3v0115429 Lj0g3v0115469 Lj0g3v0115549 Lj0g3v0115719
Lj0g3v0115759 Lj0g3v0115789 Lj0g3v0115879 Lj0g3v0115929 Lj0g3v0115969 Lj0g3v0116129 Lj0g3v0116279 Lj0g3v0116379 Lj0g3v0116669 Lj0g3v0116679 Lj0g3v0116709 Lj0g3v0117149 Lj0g3v0117559 Lj0g3v0117599 Lj0g3v0117779 Lj0g3v0117969 Lj0g3v0118039 Lj0g3v0118109 Lj0g3v0118269 Lj0g3v0118379 Lj0g3v0118579 Lj0g3v0118749 Lj0g3v0119029 Lj0g3v0119289 Lj0g3v0119369
Lj0g3v0119619 Lj0g3v0119689 Lj0g3v0119909 Lj0g3v0120029 Lj0g3v0120139 Lj0g3v0120329 Lj0g3v0120709 Lj0g3v0120719 Lj0g3v0120949 Lj0g3v0120989 Lj0g3v0121109 Lj0g3v0121119 Lj0g3v0121149 Lj0g3v0121309 Lj0g3v0121329 Lj0g3v0121339 Lj0g3v0121509 Lj0g3v0121529 Lj0g3v0121549 Lj0g3v0121669 Lj0g3v0121709 Lj0g3v0121919 Lj0g3v0121999 Lj0g3v0122019 Lj0g3v0122129
Lj0g3v0122439 Lj0g3v0122569 Lj0g3v0122579 Lj0g3v0122589 Lj0g3v0122629 Lj0g3v0122639 Lj0g3v0122709 Lj0g3v0122739 Lj0g3v0122749 Lj0g3v0122799 Lj0g3v0122999 Lj0g3v0123009 Lj0g3v0123139 Lj0g3v0123159 Lj0g3v0123259 Lj0g3v0123279 Lj0g3v0123369 Lj0g3v0123379 Lj0g3v0123439 Lj0g3v0123569 Lj0g3v0123699 Lj0g3v0123799 Lj0g3v0123899 Lj0g3v0124089 Lj0g3v0124219
Lj0g3v0124759 Lj0g3v0124809 Lj0g3v0124919 Lj0g3v0125019 Lj0g3v0125269 Lj0g3v0125509 Lj0g3v0125529 Lj0g3v0125599 Lj0g3v0125609 Lj0g3v0125779 Lj0g3v0125819 Lj0g3v0125829 Lj0g3v0125839 Lj0g3v0126109 Lj0g3v0126219 Lj0g3v0126439 Lj0g3v0126549 Lj0g3v0126669 Lj0g3v0126679 Lj0g3v0126959 Lj0g3v0126999 Lj0g3v0127069 Lj0g3v0127149 Lj0g3v0127159 Lj0g3v0127169
Lj0g3v0127299 Lj0g3v0127409 Lj0g3v0127419 Lj0g3v0127479 Lj0g3v0127769 Lj0g3v0127779 Lj0g3v0127829 Lj0g3v0127899 Lj0g3v0128139 Lj0g3v0128359 Lj0g3v0128449 Lj0g3v0128459 Lj0g3v0128869 Lj0g3v0128879 Lj0g3v0129249 Lj0g3v0129489 Lj0g3v0129589 Lj0g3v0129599 Lj0g3v0129769 Lj0g3v0129779 Lj0g3v0129799 Lj0g3v0129889 Lj0g3v0129939 Lj0g3v0130129 Lj0g3v0130139
Lj0g3v0130279 Lj0g3v0130289 Lj0g3v0130399 Lj0g3v0130669 Lj0g3v0130699 Lj0g3v0130859 Lj0g3v0130959 Lj0g3v0131339 Lj0g3v0131349 Lj0g3v0131549 Lj0g3v0131599 Lj0g3v0131669 Lj0g3v0131769 Lj0g3v0131779 Lj0g3v0131889 Lj0g3v0131909 Lj0g3v0131999 Lj0g3v0132259 Lj0g3v0132279 Lj0g3v0132459 Lj0g3v0132469 Lj0g3v0133049 Lj0g3v0133119 Lj0g3v0133229 Lj0g3v0133559
Lj0g3v0134159 Lj0g3v0134229 Lj0g3v0134399 Lj0g3v0134459 Lj0g3v0134479 Lj0g3v0134489 Lj0g3v0134509 Lj0g3v0134539 Lj0g3v0134639 Lj0g3v0134769 Lj0g3v0134779 Lj0g3v0134789 Lj0g3v0134909 Lj0g3v0134959 Lj0g3v0135109 Lj0g3v0135119 Lj0g3v0135129 Lj0g3v0135549 Lj0g3v0135749 Lj0g3v0135969 Lj0g3v0136039 Lj0g3v0136159 Lj0g3v0136399 Lj0g3v0136699 Lj0g3v0136849
Lj0g3v0136949 Lj0g3v0137119 Lj0g3v0137239 Lj0g3v0137429 Lj0g3v0137439 Lj0g3v0137839 Lj0g3v0137899 Lj0g3v0137939 Lj0g3v0138049 Lj0g3v0138089 Lj0g3v0138229 Lj0g3v0138289 Lj0g3v0138419 Lj0g3v0138429 Lj0g3v0138599 Lj0g3v0138889 Lj0g3v0139049 Lj0g3v0139099 Lj0g3v0139139 Lj0g3v0139179 Lj0g3v0139359 Lj0g3v0139409 Lj0g3v0139419 Lj0g3v0139569 Lj0g3v0139729
Lj0g3v0139769 Lj0g3v0139779 Lj0g3v0139889 Lj0g3v0140059 Lj0g3v0140179 Lj0g3v0140219 Lj0g3v0140349 Lj0g3v0140379 Lj0g3v0140469 Lj0g3v0140789 Lj0g3v0140869 Lj0g3v0140889 Lj0g3v0140979 Lj0g3v0140979.5 Lj0g3v0141119 Lj0g3v0141289 Lj0g3v0141519 Lj0g3v0141529 Lj0g3v0141579 Lj0g3v0141689 Lj0g3v0141749 Lj0g3v0141769 Lj0g3v0141819 Lj0g3v0141839 Lj0g3v0141989
Lj0g3v0142119 Lj0g3v0142169 Lj0g3v0142209 Lj0g3v0142219 Lj0g3v0142779 Lj0g3v0143029 Lj0g3v0143139 Lj0g3v0143189 Lj0g3v0143209 Lj0g3v0143289 Lj0g3v0143329 Lj0g3v0143429 Lj0g3v0143749 Lj0g3v0143769 Lj0g3v0143789 Lj0g3v0143859 Lj0g3v0143879 Lj0g3v0143889 Lj0g3v0143919 Lj0g3v0144039 Lj0g3v0144319 Lj0g3v0144329 Lj0g3v0144399 Lj0g3v0144509 Lj0g3v0144729
Lj0g3v0144809 Lj0g3v0144879 Lj0g3v0144889 Lj0g3v0145039 Lj0g3v0145589 Lj0g3v0145649 Lj0g3v0145669 Lj0g3v0145799 Lj0g3v0145809 Lj0g3v0145889 Lj0g3v0145949 Lj0g3v0145959 Lj0g3v0146079 Lj0g3v0146089 Lj0g3v0146609 Lj0g3v0146769 Lj0g3v0146959 Lj0g3v0147039 Lj0g3v0147309 Lj0g3v0147359 Lj0g3v0147399 Lj0g3v0147419 Lj0g3v0147459 Lj0g3v0147519 Lj0g3v0147539
Lj0g3v0147549 Lj0g3v0147679 Lj0g3v0147699 Lj0g3v0147829 Lj0g3v0147869 Lj0g3v0147909 Lj0g3v0147939 Lj0g3v0148209 Lj0g3v0148259 Lj0g3v0148399 Lj0g3v0148549 Lj0g3v0148579 Lj0g3v0148649 Lj0g3v0148929 Lj0g3v0148979 Lj0g3v0149199 Lj0g3v0149419 Lj0g3v0149499 Lj0g3v0149549 Lj0g3v0149559 Lj0g3v0149589 Lj0g3v0149629 Lj0g3v0149699 Lj0g3v0149869 Lj0g3v0150009
Lj0g3v0150179 Lj0g3v0150329 Lj0g3v0150399 Lj0g3v0150459 Lj0g3v0150479 Lj0g3v0150479.2 Lj0g3v0150549 Lj0g3v0150949 Lj0g3v0151169 Lj0g3v0151179 Lj0g3v0151559 Lj0g3v0151579 Lj0g3v0151619 Lj0g3v0151649 Lj0g3v0151799 Lj0g3v0151849 Lj0g3v0151909 Lj0g3v0152319 Lj0g3v0152329 Lj0g3v0152389 Lj0g3v0152419 Lj0g3v0152429 Lj0g3v0152749 Lj0g3v0152849 Lj0g3v0152979
Lj0g3v0153019 Lj0g3v0153069 Lj0g3v0153189 Lj0g3v0153219 Lj0g3v0153249 Lj0g3v0153289 Lj0g3v0153419 Lj0g3v0153429 Lj0g3v0153549 Lj0g3v0153559 Lj0g3v0153619 Lj0g3v0153659 Lj0g3v0153669 Lj0g3v0153679 Lj0g3v0153689 Lj0g3v0153699 Lj0g3v0153849 Lj0g3v0153909 Lj0g3v0153989 Lj0g3v0153999 Lj0g3v0154029 Lj0g3v0154189 Lj0g3v0154289 Lj0g3v0154579 Lj0g3v0154589
Lj0g3v0154599 Lj0g3v0154669 Lj0g3v0154849 Lj0g3v0154939 Lj0g3v0154969 Lj0g3v0154989 Lj0g3v0155109 Lj0g3v0155159 Lj0g3v0155279 Lj0g3v0155299 Lj0g3v0155399 Lj0g3v0155489 Lj0g3v0155529 Lj0g3v0155559 Lj0g3v0155689 Lj0g3v0155749 Lj0g3v0155769 Lj0g3v0155779 Lj0g3v0155839 Lj0g3v0155849 Lj0g3v0155899 Lj0g3v0155909 Lj0g3v0155929 Lj0g3v0156029 Lj0g3v0156089
Lj0g3v0156099 Lj0g3v0156159 Lj0g3v0156179 Lj0g3v0156189 Lj0g3v0156199 Lj0g3v0156509 Lj0g3v0156519 Lj0g3v0156569 Lj0g3v0156579 Lj0g3v0156589 Lj0g3v0156599 Lj0g3v0156739 Lj0g3v0156849 Lj0g3v0156859 Lj0g3v0156889 Lj0g3v0156999 Lj0g3v0157029 Lj0g3v0157039 Lj0g3v0157049 Lj0g3v0157099 Lj0g3v0157139 Lj0g3v0157259 Lj0g3v0157289 Lj0g3v0157319 Lj0g3v0157479
Lj0g3v0157489 Lj0g3v0157649 Lj0g3v0158059 Lj0g3v0158129 Lj0g3v0158269 Lj0g3v0158279 Lj0g3v0158299 Lj0g3v0158309 Lj0g3v0158409 Lj0g3v0158429 Lj0g3v0158499 Lj0g3v0158699 Lj0g3v0158719 Lj0g3v0158739 Lj0g3v0158749 Lj0g3v0158759 Lj0g3v0158779 Lj0g3v0158869 Lj0g3v0158949 Lj0g3v0159069 Lj0g3v0159279 Lj0g3v0159369 Lj0g3v0159389 Lj0g3v0159459 Lj0g3v0159499
Lj0g3v0159749 Lj0g3v0159779 Lj0g3v0159929 Lj0g3v0160049 Lj0g3v0160159 Lj0g3v0160449 Lj0g3v0160719 Lj0g3v0160879 Lj0g3v0161039 Lj0g3v0161059 Lj0g3v0161079 Lj0g3v0161479 Lj0g3v0161559 Lj0g3v0161619 Lj0g3v0161669 Lj0g3v0161839 Lj0g3v0161979 Lj0g3v0161999 Lj0g3v0162009 Lj0g3v0162029 Lj0g3v0162039 Lj0g3v0162109 Lj0g3v0162199 Lj0g3v0162469 Lj0g3v0162929
Lj0g3v0163029 Lj0g3v0163159 Lj0g3v0163169 Lj0g3v0163499 Lj0g3v0163799 Lj0g3v0163839 Lj0g3v0163869 Lj0g3v0163919 Lj0g3v0164159 Lj0g3v0164169 Lj0g3v0164209 Lj0g3v0164249 Lj0g3v0164689 Lj0g3v0165059 Lj0g3v0165089 Lj0g3v0165229 Lj0g3v0165369 Lj0g3v0165469 Lj0g3v0165479 Lj0g3v0165489 Lj0g3v0165739 Lj0g3v0166529 Lj0g3v0166859 Lj0g3v0166869 Lj0g3v0166909
Lj0g3v0166969 Lj0g3v0167069 Lj0g3v0167149 Lj0g3v0167159 Lj0g3v0167269 Lj0g3v0167299 Lj0g3v0167589 Lj0g3v0167769 Lj0g3v0167779 Lj0g3v0167829 Lj0g3v0167839 Lj0g3v0167869 Lj0g3v0168019 Lj0g3v0168569 Lj0g3v0168619 Lj0g3v0168799 Lj0g3v0168939 Lj0g3v0168999 Lj0g3v0169029 Lj0g3v0169339 Lj0g3v0169699 Lj0g3v0169719 Lj0g3v0169749 Lj0g3v0169769 Lj0g3v0169859
Lj0g3v0169869 Lj0g3v0169949 Lj0g3v0170079 Lj0g3v0170169 Lj0g3v0170509 Lj0g3v0170809 Lj0g3v0170819 Lj0g3v0170899 Lj0g3v0170909 Lj0g3v0170969 Lj0g3v0171059 Lj0g3v0171229 Lj0g3v0171239 Lj0g3v0171269 Lj0g3v0171279 Lj0g3v0171309 Lj0g3v0171349 Lj0g3v0171429 Lj0g3v0171459 Lj0g3v0171469 Lj0g3v0171489 Lj0g3v0171539 Lj0g3v0171689 Lj0g3v0171739 Lj0g3v0171749
Lj0g3v0171899 Lj0g3v0172079 Lj0g3v0172189 Lj0g3v0172219 Lj0g3v0172489 Lj0g3v0172549 Lj0g3v0172699 Lj0g3v0172769 Lj0g3v0172779 Lj0g3v0172809 Lj0g3v0172819 Lj0g3v0172879 Lj0g3v0173009 Lj0g3v0173079 Lj0g3v0173319 Lj0g3v0173339 Lj0g3v0173409 Lj0g3v0173489 Lj0g3v0173899 Lj0g3v0174019 Lj0g3v0174029 Lj0g3v0174079 Lj0g3v0174089 Lj0g3v0174119 Lj0g3v0174179
Lj0g3v0174279 Lj0g3v0174289 Lj0g3v0174309 Lj0g3v0174379 Lj0g3v0174429 Lj0g3v0174439 Lj0g3v0174509 Lj0g3v0174629 Lj0g3v0175009 Lj0g3v0175019 Lj0g3v0175029 Lj0g3v0175049 Lj0g3v0175069 Lj0g3v0175079 Lj0g3v0175269 Lj0g3v0175599 Lj0g3v0175759 Lj0g3v0175769 Lj0g3v0175779 Lj0g3v0175829 Lj0g3v0176129 Lj0g3v0176139 Lj0g3v0176499 Lj0g3v0176699 Lj0g3v0176949
Lj0g3v0177039 Lj0g3v0177049 Lj0g3v0177159 Lj0g3v0177219 Lj0g3v0177249 Lj0g3v0177269 Lj0g3v0177279 Lj0g3v0177469 Lj0g3v0177949 Lj0g3v0177999 Lj0g3v0178039 Lj0g3v0178069 Lj0g3v0178299 Lj0g3v0178309 Lj0g3v0178599 Lj0g3v0178629 Lj0g3v0178879 Lj0g3v0178939 Lj0g3v0179059 Lj0g3v0179099 Lj0g3v0179159 Lj0g3v0179179 Lj0g3v0179199 Lj0g3v0179319 Lj0g3v0179449
Lj0g3v0179759 Lj0g3v0179799 Lj0g3v0179899 Lj0g3v0179909 Lj0g3v0180109 Lj0g3v0180159 Lj0g3v0180499 Lj0g3v0180569 Lj0g3v0180779 Lj0g3v0180799 Lj0g3v0180819 Lj0g3v0181099 Lj0g3v0181139 Lj0g3v0181189 Lj0g3v0181419 Lj0g3v0181479 Lj0g3v0181569 Lj0g3v0181599 Lj0g3v0181619 Lj0g3v0181669 Lj0g3v0181769 Lj0g3v0181779 Lj0g3v0181799 Lj0g3v0181859 Lj0g3v0182059
Lj0g3v0182269 Lj0g3v0182379 Lj0g3v0182399 Lj0g3v0183579 Lj0g3v0183589 Lj0g3v0183609 Lj0g3v0183739 Lj0g3v0184409 Lj0g3v0184539 Lj0g3v0184549 Lj0g3v0184569 Lj0g3v0184639 Lj0g3v0184689 Lj0g3v0184699 Lj0g3v0184709 Lj0g3v0184969 Lj0g3v0184999 Lj0g3v0185009 Lj0g3v0185229 Lj0g3v0185349 Lj0g3v0185419 Lj0g3v0185459 Lj0g3v0185529 Lj0g3v0185639 Lj0g3v0185709
Lj0g3v0185729 Lj0g3v0185749 Lj0g3v0186079 Lj0g3v0186169 Lj0g3v0186189 Lj0g3v0186289 Lj0g3v0186369 Lj0g3v0186389 Lj0g3v0186499 Lj0g3v0186609 Lj0g3v0186719 Lj0g3v0186789 Lj0g3v0186899 Lj0g3v0186909 Lj0g3v0186919 Lj0g3v0187139 Lj0g3v0187149 Lj0g3v0187269 Lj0g3v0187279 Lj0g3v0187329 Lj0g3v0187399 Lj0g3v0187579 Lj0g3v0187609 Lj0g3v0187629 Lj0g3v0187739
Lj0g3v0187809 Lj0g3v0187929 Lj0g3v0187989 Lj0g3v0188029 Lj0g3v0188049 Lj0g3v0188079 Lj0g3v0188149 Lj0g3v0188379 Lj0g3v0188419 Lj0g3v0188479 Lj0g3v0188499 Lj0g3v0188569 Lj0g3v0188739 Lj0g3v0188759 Lj0g3v0188819 Lj0g3v0188829 Lj0g3v0188979 Lj0g3v0189019 Lj0g3v0189069 Lj0g3v0189179 Lj0g3v0189199 Lj0g3v0189249 Lj0g3v0189289 Lj0g3v0189369 Lj0g3v0189379
Lj0g3v0189389 Lj0g3v0189399 Lj0g3v0189519 Lj0g3v0189569 Lj0g3v0189639 Lj0g3v0189699 Lj0g3v0189719 Lj0g3v0189729 Lj0g3v0189739 Lj0g3v0189749 Lj0g3v0189779 Lj0g3v0189839 Lj0g3v0189849 Lj0g3v0189979 Lj0g3v0190139 Lj0g3v0190209 Lj0g3v0190239 Lj0g3v0190349 Lj0g3v0190369 Lj0g3v0190379 Lj0g3v0190519 Lj0g3v0190909 Lj0g3v0190959 Lj0g3v0190969 Lj0g3v0191359
Lj0g3v0191439 Lj0g3v0191519 Lj0g3v0191639 Lj0g3v0191659 Lj0g3v0191679 Lj0g3v0191749 Lj0g3v0191809 Lj0g3v0191829 Lj0g3v0192189 Lj0g3v0192199 Lj0g3v0192229 Lj0g3v0192259 Lj0g3v0192419 Lj0g3v0192489 Lj0g3v0192569 Lj0g3v0192759 Lj0g3v0192869 Lj0g3v0193039 Lj0g3v0193079 Lj0g3v0193209 Lj0g3v0193239 Lj0g3v0193269 Lj0g3v0193279 Lj0g3v0193329 Lj0g3v0193349
Lj0g3v0193619 Lj0g3v0193669 Lj0g3v0193739 Lj0g3v0193749 Lj0g3v0193759 Lj0g3v0193819 Lj0g3v0193959 Lj0g3v0193979 Lj0g3v0194049 Lj0g3v0194189 Lj0g3v0194219 Lj0g3v0194399 Lj0g3v0194409 Lj0g3v0194419 Lj0g3v0194449 Lj0g3v0194469 Lj0g3v0194569 Lj0g3v0194659 Lj0g3v0194789 Lj0g3v0194799 Lj0g3v0194809 Lj0g3v0194889 Lj0g3v0194919 Lj0g3v0195129 Lj0g3v0195199
Lj0g3v0195219 Lj0g3v0195259 Lj0g3v0195539 Lj0g3v0195579 Lj0g3v0195689 Lj0g3v0195929 Lj0g3v0195949 Lj0g3v0196069 Lj0g3v0196279 Lj0g3v0196379 Lj0g3v0196389 Lj0g3v0196449 Lj0g3v0196639 Lj0g3v0196669 Lj0g3v0196689 Lj0g3v0196759 Lj0g3v0196779 Lj0g3v0197149 Lj0g3v0197159 Lj0g3v0197349 Lj0g3v0197799 Lj0g3v0197859 Lj0g3v0198029 Lj0g3v0198109 Lj0g3v0198319
Lj0g3v0198429 Lj0g3v0198479 Lj0g3v0198569 Lj0g3v0198589 Lj0g3v0198629 Lj0g3v0198649 Lj0g3v0198899 Lj0g3v0198909 Lj0g3v0198959 Lj0g3v0199219 Lj0g3v0199229 Lj0g3v0199289 Lj0g3v0199509 Lj0g3v0199579 Lj0g3v0199669 Lj0g3v0199879 Lj0g3v0199889 Lj0g3v0199979 Lj0g3v0200019 Lj0g3v0200249 Lj0g3v0200259 Lj0g3v0200299 Lj0g3v0200349 Lj0g3v0200469 Lj0g3v0200989
Lj0g3v0201019 Lj0g3v0201119 Lj0g3v0201129 Lj0g3v0201159 Lj0g3v0201419 Lj0g3v0201519 Lj0g3v0201679 Lj0g3v0201719 Lj0g3v0201729 Lj0g3v0201759 Lj0g3v0201819 Lj0g3v0202019 Lj0g3v0202389 Lj0g3v0202889 Lj0g3v0203459 Lj0g3v0203899 Lj0g3v0203969 Lj0g3v0204039 Lj0g3v0204679 Lj0g3v0204999 Lj0g3v0205099 Lj0g3v0205109 Lj0g3v0205219 Lj0g3v0205549 Lj0g3v0205609
Lj0g3v0205619 Lj0g3v0205629 Lj0g3v0205689 Lj0g3v0205739 Lj0g3v0205799.4 Lj0g3v0205809 Lj0g3v0205909 Lj0g3v0205989 Lj0g3v0206039 Lj0g3v0206099 Lj0g3v0206309 Lj0g3v0206319 Lj0g3v0206399 Lj0g3v0206649 Lj0g3v0207279 Lj0g3v0207439 Lj0g3v0207459 Lj0g3v0207519 Lj0g3v0207719 Lj0g3v0207729 Lj0g3v0207839 Lj0g3v0207849 Lj0g3v0207909 Lj0g3v0207939 Lj0g3v0208039
Lj0g3v0208139 Lj0g3v0208179 Lj0g3v0208189 Lj0g3v0208239 Lj0g3v0208249 Lj0g3v0208309 Lj0g3v0208419 Lj0g3v0208489 Lj0g3v0208619 Lj0g3v0208649 Lj0g3v0209029 Lj0g3v0209069 Lj0g3v0209129 Lj0g3v0209219 Lj0g3v0209249 Lj0g3v0209289 Lj0g3v0209439 Lj0g3v0209449 Lj0g3v0209479 Lj0g3v0209509 Lj0g3v0209819 Lj0g3v0209919 Lj0g3v0210149 Lj0g3v0210289 Lj0g3v0210439
Lj0g3v0210559 Lj0g3v0210569 Lj0g3v0210589 Lj0g3v0210779 Lj0g3v0210819 Lj0g3v0210939 Lj0g3v0211019 Lj0g3v0211089 Lj0g3v0211249 Lj0g3v0211279 Lj0g3v0211469 Lj0g3v0211609 Lj0g3v0211799 Lj0g3v0211839 Lj0g3v0211929 Lj0g3v0212039 Lj0g3v0212069 Lj0g3v0212229 Lj0g3v0212279 Lj0g3v0212319 Lj0g3v0212459 Lj0g3v0212469 Lj0g3v0212479 Lj0g3v0212589 Lj0g3v0212779
Lj0g3v0212789 Lj0g3v0212929 Lj0g3v0213109 Lj0g3v0213189 Lj0g3v0213439 Lj0g3v0213819 Lj0g3v0214009 Lj0g3v0214069 Lj0g3v0214099 Lj0g3v0214189 Lj0g3v0214219 Lj0g3v0214649 Lj0g3v0214689 Lj0g3v0214699 Lj0g3v0214769 Lj0g3v0214989 Lj0g3v0215009 Lj0g3v0215079 Lj0g3v0215129 Lj0g3v0215739 Lj0g3v0216009 Lj0g3v0216109 Lj0g3v0216119 Lj0g3v0216199 Lj0g3v0216269
